UMP biosynthesis via salvage pathway in Frankia torreyi

Class: Pyrimidine metabolism. Proteins placed by automatic annotation (unreviewed entries).

Other members. Genes: FF36_01578 (A0A0D8BJB6)
